# mRNA surveillance pathway - Mus musculus (house mouse)
KEGG pathway mmu03015
Organism: Mus musculus (house mouse) (Eukaryotes > Animals > Mammals > Rodents)
Class: Genetic Information Processing > Translation

The mRNA surveillance pathway is a quality control mechanism that detects and degrades abnormal mRNAs. These pathways include nonsense-mediated mRNA decay (NMD), nonstop mRNA decay (NSD), and no-go decay (NGD). NMD is a mechanism that eliminates mRNAs containing premature translation-termination codons (PTCs). In vertebrates, PTCs trigger efficient NMD when located upstream of an exon junction complex (EJC). Upf3, together with Upf1 and Upf2, may signal the presence of the PTC to the 5'end of the transcript, resulting in decapping and rapid exonucleolytic digestion of the mRNA. In the NSD pathway, which targets mRNAs lacking termination codons, the ribosome is believed to translate through the 3' untranslated region and stall at the end of the poly(A) tail. NSD involves an eRF3-like protein, Ski7p, which is hypothesized to bind the empty A site of the ribosome and recruit the exosome to degrade the mRNA from the 3' end. NGD targets mRNAs with stalls in translation elongation for endonucleolytic cleavage in a process involving the Dom34 and Hbs1 proteins.

[Interactions and regulation]
  Ncbp1 binds Ncbp2 and Upf1.
  Nudt21 binds Cpsf7/Cpsf6.
  Clp1 binds Pcf11.
  The complex of Fip1l1 + Cpsf3 + Cpsf2 + Cpsf1 + Cpsf4 binds the complex of Wdr33 + Wdr82 + Ppp1ca group (Ppp1ca, Ppp1cb, Ppp1cc, Ppp1ccb) + Ssu72.
  Nxf7 group (Nxf7, Nxf3, Nxf1, Nxf2) binds Nxt2/Nxt1.
  Sympk binds the complex of Cstf1 + Cstf2/Cstf2t + Cstf3.
  Msi1/Dazap1/Msi2 binds Pabpc1 group (Pabpc1, Pabpc2, Pabpc4, Pabpc4l, Pabpc1l2a, Pabpc1l, Pabpc1l2b, Pabpc6, Pabpc5).
  Etf1 binds the complex of Upf1 + Upf2 + Upf3a/Upf3b.
  The complex of Upf1 + Upf2 + Upf3a/Upf3b binds Gspt1/Gspt2.
  Gspt1/Gspt2 binds Pabpc1 group.
  Smg1 binds Gm2436 group (Gm2436, Gm2446, Ppp2ca, Ppp2cb, Ppp2r3d, Ppp2r5d, Ppp2r5b, Ppp2r5a, Ppp2r3a, Ppp2r5c, Ppp2r5e, Ppp2r2c, Ppp2r1a, Ppp2r2d, Ppp2r3c, Ppp2r2a, Ppp2r2b, Ppp2r1b) and Smg7.
  Smg1 activates Upf1 by phosphorylation and binding.
  Smg7 binds Smg5 and Upf1.
  Smg5 binds Upf1.
  Gm2436 group binds Smg5 and Smg6.
  Smg6 binds Upf1.
  Hbs1l binds Pelo.

[Genes]
  Gm2436 (100039815): serine/threonine-protein phosphatase 2A regulatory subunit B'' subunit gamma-like [K11583]
  Gm2446 (100039830): serine/threonine-protein phosphatase 2A regulatory subunit B'' subunit gamma-like [K11583]
  Sap18b (100041953): Sin3-associated polypeptide 18-like [K14324]
  Alyreffm10 (100043292): RNA and export factor-binding protein 2-like [K12881]
  Alyreffm11 (100861880): RNA and export factor-binding protein 2-like [K12881]
  Alyreffm16 (100861891): RNA and export factor-binding protein 2-like
  Alyreffm17 (100861901): RNA and export factor-binding protein 2-like
  Smg6 (103677): telomerase-binding protein EST1A [K11124; EC 3.1.-.-]
  Pelo (105083): protein pelota homolog [K06965]
  Cstf2 (108062): cleavage stimulation factor subunit 2 isoform 1 [K14407]
  Ddx19a (13680): ATP-dependent RNA helicase DDX19A isoform 1 [K18655; EC 5.6.2.7]
  Gspt1 (14852): eukaryotic peptide chain release factor GTP-binding subunit ERF3A isoform 1 [K03267]
  Gspt2 (14853): eukaryotic peptide chain release factor GTP-binding subunit ERF3B [K03267]
  Nxf7 (170722): nuclear RNA export factor 7 isoform 2 [K14284]
  Magoh (17149): protein mago nashi homolog [K12877]
  Msi1 (17690): RNA-binding protein Musashi homolog 1 isoform 1 [K14411]
  Pabpc1 (18458): polyadenylate-binding protein 1 [K13126]
  Pabpc2 (18459): poly A binding protein, cytoplasmic 2 [K13126]
  Papola (18789): poly(A) polymerase alpha isoform 1 [K14376; EC 2.7.7.19]
  Pnn (18949): pinin [K13114]
  Ppp1ca (19045): serine/threonine-protein phosphatase PP1-alpha catalytic subunit [K06269; EC 3.1.3.16]
  Ppp1cb (19046): serine/threonine-protein phosphatase PP1-beta catalytic subunit [K06269; EC 3.1.3.16]
  Ppp1cc (19047): serine/threonine-protein phosphatase PP1-gamma catalytic subunit isoform 1 [K06269; EC 3.1.3.16]
  Ppp2ca (19052): serine/threonine-protein phosphatase 2A catalytic subunit alpha isoform [K04382; EC 3.1.3.16]
  Ppp2cb (19053): serine/threonine-protein phosphatase 2A catalytic subunit beta isoform isoform 1 [K04382; EC 3.1.3.16]
  Ppp2r3d (19054): serine/threonine-protein phosphatase 2A regulatory subunit B'' subunit delta isoform 1 [K11583]
  Casc3 (192160): protein CASC3 [K14323]
  Eif4a3 (192170): eukaryotic initiation factor 4A-III [K13025; EC 5.6.2.7]
  Upf1 (19704): regulator of nonsense transcripts 1 isoform a [K14326; EC 5.6.2.5, 5.6.2.3]
  Rnps1 (19826): RNA-binding protein with serine-rich domain 1 isoform 1 [K14325]
  Sap18 (20220): histone deacetylase complex subunit SAP18 [K14324]
  Papolg (216578): poly(A) polymerase gamma [K14376; EC 2.7.7.19]
  Alyref (21681): THO complex subunit 4 [K12881]
  Ppp2r5d (21770): serine/threonine-protein phosphatase 2A 56 kDa regulatory subunit delta isoform isoform 2 [K11584]
  Etf1 (225363): eukaryotic peptide chain release factor subunit 1 [K03265]
  Ppp2r5b (225849): serine/threonine-protein phosphatase 2A 56 kDa regulatory subunit beta isoform [K11584]
  Smg7 (226517): nonsense-mediated mRNA decay factor SMG7 isoform 2 [K14409]
  Ppp2r5a (226849): serine/threonine-protein phosphatase 2A 56 kDa regulatory subunit alpha isoform [K11584]
  Cstf3 (228410): cleavage stimulation factor subunit 3 isoform 1 [K14408]
  Smg5 (229512): nonsense-mediated mRNA decay factor SMG5 [K11125]
  Pabpc4 (230721): polyadenylate-binding protein 4 isoform 3 [K13126]
  Tardbp (230908): TAR DNA-binding protein 43 isoform 1 [K23600]
  Smg1 (233789): serine/threonine-protein kinase SMG1 [K08873; EC 2.7.11.1]
  Fus (233908): RNA-binding protein FUS isoform 1 [K13098]
  Ddx19b (234733): ATP-dependent RNA helicase DDX19B isoform 1 [K18655; EC 5.6.2.7]
  Ppp2r3a (235542): serine/threonine-protein phosphatase 2A regulatory subunit B'' subunit alpha isoform 1 [K11583]
  Nxt2 (237082): NTF2-related export protein 2 isoform a [K14285]
  Rngtt (24018): mRNA-capping enzyme isoform 1 [K13917; EC 2.7.7.50, 3.6.1.74]
  Pabpc4l (241989): polyadenylate-binding protein 4-like [K13126]
  Pabpc1l2a (245545): poly(A) binding protein, cytoplasmic 1-like 2A [K13126]
  Nxf3 (245610): nuclear RNA export factor 3 [K14284]
  Cpsf7 (269061): cleavage and polyadenylation specificity factor subunit 7 isoform 1 [K14398]
  Ppp2r5c (26931): serine/threonine-protein phosphatase 2A 56 kDa regulatory subunit gamma isoform isoform a [K11584]
  Ppp2r5e (26932): serine/threonine-protein phosphatase 2A 56 kDa regulatory subunit epsilon isoform [K11584]
  Ppp2r2c (269643): serine/threonine-protein phosphatase 2A 55 kDa regulatory subunit B gamma isoform isoform 1 [K04354]
  Upf2 (326622): regulator of nonsense transcripts 2 [K14327]
  Pabpc1l (381404): polyadenylate-binding protein 1-like [K13126]
  Pabpn1l (382035): embryonic polyadenylate-binding protein 2 [K14396]
  Cpsf6 (432508): cleavage and polyadenylation specificity factor subunit 6 isoform 2 [K14398]
  Ncbp1 (433702): nuclear cap-binding protein subunit 1 isoform 1 [K12882]
  Gm5576 (434050): eukaryotic initiation factor 4A-III-like [K13025; EC 5.6.2.7]
  Ppp1ccb (434233): protein phosphatase 1 catalytic subunit gamma B [K06269; EC 3.1.3.16]
  Cpsf2 (51786): cleavage and polyadenylation specificity factor subunit 2 [K14402]
  Ppp2r1a (51792): serine/threonine-protein phosphatase 2A 65 kDa regulatory subunit A alpha isoform [K03456]
  Srrm1 (51796): serine/arginine repetitive matrix protein 1 isoform 2 [K13171]
  Ppp2r2d (52432): serine/threonine-protein phosphatase 2A 55 kDa regulatory subunit B delta isoform isoform 1 [K04354]
  Nxf1 (53319): nuclear RNA export factor 1 isoform 1 [K14284]
  Ddx39b (53817): spliceosome RNA helicase Ddx39b [K12812; EC 5.6.2.7]
  Cpsf4 (54188): cleavage and polyadenylation specificity factor subunit 4 isoform c [K14404]
  Pabpn1 (54196): polyadenylate-binding protein 2 [K14396]
  Cpsf3 (54451): cleavage and polyadenylation specificity factor subunit 3 isoform 1 [K14403; EC 3.1.27.-]
  Alyref2 (56009): aly/REF export factor 2 [K12881]
  Acin1 (56215): apoptotic chromatin condensation inducer in the nucleus isoform 2 [K12875]
  Hbs1l (56422): HBS1-like protein isoform 1 [K14416]
  Nxt1 (56488): NTF2-related export protein 1 [K14285]
  Papolb (56522): poly(A) polymerase beta [K14376; EC 2.7.7.19]
  Ppp2r3c (59032): serine/threonine-protein phosphatase 2A regulatory subunit B'' subunit gamma [K11583]
  Rbm8a (60365): RNA-binding protein 8A isoform a [K12876]
  Alyreffm14 (627488): RNA and export factor-binding protein 2-like
  Alyreffm15 (637578): RNA and export factor-binding protein 2-like
  Magohb (66441): protein mago nashi homolog 2 isoform 2 [K12877]
  Alyreffm13 (667692): RNA and export factor-binding protein 2-like
  Eif4a3l1 (668137): uncharacterized protein LOC668137 [K13025; EC 5.6.2.7]
  Pabpc1l2b (668382): poly(A) binding protein, cytoplasmic 1-like 2B [K13126]
  Fip1l1 (66899): pre-mRNA 3'-end-processing factor FIP1 isoform 1 [K14405]
  Upf3a (67031): regulator of nonsense transcripts 3A [K14328]
  Cstf1 (67337): cleavage stimulation factor subunit 1 [K14406]
  Pabpc6 (67543): poly(A) binding protein, cytoplasmic 3 [K13126]
  Rnmt (67897): mRNA cap guanine-N7 methyltransferase isoform 1 [K00565; EC 2.1.1.56]
  Ncbp2 (68092): nuclear cap-binding protein subunit 2 [K12883]
  Upf3b (68134): regulator of nonsense transcripts 3B [K14328]
  Sympk (68188): symplekin isoform 1 [K06100]
  Nudt21 (68219): cleavage and polyadenylation specificity factor subunit 5 [K14397]
  Ssu72 (68991): RNA polymerase II subunit A C-terminal domain phosphatase SSU72 [K15544; EC 3.1.3.16]
  Dazap1 (70248): DAZ-associated protein 1 isoform b [K14411]
  Ppp2r2a (71978): serine/threonine-protein phosphatase 2A 55 kDa regulatory subunit B alpha isoform isoform 1 [K04354]
  Ppp2r2b (72930): serine/threonine-protein phosphatase 2A 55 kDa regulatory subunit B beta isoform isoform 1 [K04354]
  Ppp2r1b (73699): serine/threonine-protein phosphatase 2A 65 kDa regulatory subunit A beta isoform isoform b [K03456]
  Wdr33 (74320): pre-mRNA 3' end processing protein WDR33 isoform 1 [K15542]
  Gle1 (74412): mRNA export factor GLE1 [K18723]
  Pcf11 (74737): pre-mRNA cleavage complex 2 protein Pcf11 [K14400]
  Msi2 (76626): RNA-binding protein Musashi homolog 2 isoform 1 [K14411]
  Wdr82 (77305): WD repeat-containing protein 82 [K14962]
  Pym1 (78428): partner of Y14 and mago isoform 1 [K14294]
  Cstf2t (83410): cleavage stimulation factor subunit 2 tau variant [K14407]
  Nxf2 (83454): nuclear RNA export factor 5 isoform 1 [K14284]
  Pabpc5 (93728): polyadenylate-binding protein 5 [K13126]
  Cpsf1 (94230): cleavage and polyadenylation specificity factor subunit 1 isoform 2 [K14401]
  Clp1 (98985): polyribonucleotide 5'-hydroxyl-kinase Clp1 [K14399; EC 2.7.1.78]
